# Cellular respiration > oxidative phosphorylation > NADH dehydrogenase complex > non-core modules > beta subcomplex > component NDUFB3

Organism: Zea mays
Source: MapMan bin assignment (PLAZA 5.0)

Genes assigned to this bin (6):
LOC100381333, Zm00001eb182520, Zm00001eb203220, Zm00001eb203730, Zm00001eb341140, Zm00001eb353890

Identifier: 2.4.1.4.2.3
Parent bin: Cellular respiration > oxidative phosphorylation > NADH dehydrogenase complex > non-core modules > beta subcomplex
